# Bladder cancer - Felis catus (domestic cat)
KEGG pathway fca05219
Organism: Felis catus (domestic cat) (Eukaryotes > Animals > Mammals > Carnivora)
Projected from a reference pathway through KEGG orthologs, so not all of it need apply to this organism.
Class: Human Diseases > Cancer: specific types

The urothelium covers the luminal surface of almost the entire urinary tract, extending from the renal pelvis, through the ureter and bladder, to the proximal urethra. The majority of urothelial carcinoma are bladder carcinomas, and urothelial carcinomas of the renal pelvis and ureter account for only approximately 7% of the total. Urothelial tumours arise and evolve through divergent phenotypic pathways. Some tumours progress from urothelial hyperplasia to low-grade non-invasive superficial papillary tumours. More aggressive variants arise either from flat, high-grade carcinoma in situ (CIS) and progress to invasive tumours, or they arise de novo as invasive tumours. Low-grade papillary tumors frequently show a constitutive activation of the receptor tyrosine kinase-Ras pathway, exhibiting activating mutations in the HRAS and fibroblast growth factor receptor 3 (FGFR3) genes. In contrast, CIS and invasive tumors frequently show alterations in the TP53 and RB genes and pathways. Invasion and metastases are promoted by several factors that alter the tumour microenvironment, including the aberrant expression of E-cadherins (E-cad), matrix metalloproteinases (MMPs), angiogenic factors such as vascular endothelial growth factor (VEGF).

Interactions and regulation (reference wiring, genes placed by orthology)
  Key: -> activation, -| inhibition, => induced expression, =| repressed expression, --- binding, -+- dissociation, ..> indirect effect, -/- lost interaction, ... state change.
  HRAS -> BRAF/RAF1/ARAF
  BRAF/RAF1/ARAF -> MAP2K1/MAP2K2 (phosphorylation)
  MAP2K1/MAP2K2 -> MAPK1/MAPK3 (phosphorylation)
  MAPK1/MAPK3 -> RPS6KA5 (phosphorylation)
  FGFR3 ..> HRAS/KRAS/NRAS
  HRAS/KRAS/NRAS -> BRAF/RAF1/ARAF
  RASSF1 -/- HRAS/KRAS/NRAS
  DAPK1/DAPK2/DAPK3 -/- MAPK1/MAPK3
  CDKN2A -/- MDM2
  MDM2 -| TP53
  CDKN1A -/- the complex of CDK4 + CCND1
  the complex of CDK4 + CCND1 phosphorylates RB1
  CDKN2A -/- the complex of CDK4 + CCND1
  E2F1/E2F2/E2F3 -+- RB1
  EGF -> ERBB2; EGFR

Genes
  101083957: interstitial collagenase-like [K01388; EC 3.4.24.7]
  MMP1 (101084217): interstitial collagenase [K01388; EC 3.4.24.7]
  MMP2 (101098838): 72 kDa type IV collagenase [K01398; EC 3.4.24.24]
  MMP9 (101084185): matrix metalloproteinase-9 [K01403; EC 3.4.24.35]
  CDK4 (101097903): cyclin-dependent kinase 4 isoform X2 [K02089; EC 2.7.11.22]
  HRAS (751103): GTPase HRas isoform X1 [K02833]
  EGF (493978): pro-epidermal growth factor precursor [K04357]
  EGFR (100510799): epidermal growth factor receptor isoform X1 [K04361; EC 2.7.10.1]
  BRAF (101092346): serine/threonine-protein kinase B-raf isoform X4 [K04365; EC 2.7.11.1]
  RAF1 (101096047): RAF proto-oncogene serine/threonine-protein kinase isoform X2 [K04366; EC 2.7.11.1]
  MAP2K1 (101081387): dual specificity mitogen-activated protein kinase kinase 1 isoform X2 [K04368; EC 2.7.12.2]
  MAP2K2 (101100281): dual specificity mitogen-activated protein kinase kinase 2 isoform X1 [K04369; EC 2.7.12.2]
  MAPK1 (101087614): mitogen-activated protein kinase 1 [K04371; EC 2.7.11.24]
  MAPK3 (101087958): mitogen-activated protein kinase 3 [K04371; EC 2.7.11.24]
  MYC (100379628): myc proto-oncogene protein [K04377]
  RPS6KA5 (101095179): ribosomal protein S6 kinase alpha-5 isoform X1 [K04445; EC 2.7.11.1]
  TP53 (493847): cellular tumor antigen p53 [K04451]
  CCND1 (100037407): G1/S-specific cyclin-D1 [K04503]
  ERBB2 (751824): receptor tyrosine-protein kinase erbB-2 precursor [K05083; EC 2.7.10.1]
  FGFR3 (100141386): fibroblast growth factor receptor 3 isoform X1 [K05094; EC 2.7.10.1]
  VEGFA (493845): vascular endothelial growth factor A precursor [K05448]
  CDH1 (101095391): cadherin-1 [K05689]
  SRC (101100378): proto-oncogene tyrosine-protein kinase Src isoform X3 [K05704; EC 2.7.10.2]
  RB1 (101101356): retinoblastoma-associated protein isoform X1 [K06618]
  E2F3 (101089768): transcription factor E2F3 isoform X3 [K06620]
  CDKN2A (101089220): cyclin-dependent kinase inhibitor 2A [K06621]
  CDKN1A (493943): cyclin-dependent kinase inhibitor 1 [K06625]
  MDM2 (493939): E3 ubiquitin-protein ligase Mdm2 [K06643; EC 2.3.2.27]
  KRAS (751104): GTPase KRas [K07827]
  NRAS (751105): GTPase NRas [K07828]
  HBEGF (101093578): proheparin-binding EGF-like growth factor [K08523]
  DAPK1 (101084322): death-associated protein kinase 1 isoform X1 [K08803; EC 2.7.11.1]
  DAPK2 (101089774): death-associated protein kinase 2 isoform X1 [K08803; EC 2.7.11.1]
  DAPK3 (101099780): death-associated protein kinase 3 [K08803; EC 2.7.11.1]
  ARAF (101089839): serine/threonine-protein kinase A-Raf [K08845; EC 2.7.11.1]
  E2F2 (101098067): transcription factor E2F2 [K09389]
  RASSF1 (101094657): ras association domain-containing protein 1 isoform X3 [K09850]
  101093854: interleukin-8-like [K10030]
  CXCL8 (493836): interleukin-8 precursor [K10030]
  THBS1 (101092689): thrombospondin-1 [K16857]
  E2F1 (101098454): transcription factor E2F1 isoform X3 [K17454]
  UPK3A (101088858): uroplakin-3a [K19520]
